Organism: Paenibacillus rhizovicinus. Proteins placed by automatic annotation (unreviewed entries).

Sub-pathway: CoA from (R)-pantothenate
Step 1 of 5: pantothenate kinase (EC 2.7.1.33). Genes: coaX (GZH47_15830, A0A6C0P1L6)
  (R)-pantothenate + ATP = (R)-4'-phosphopantothenate + ADP + H(+) [RHEA:16373]
Step 3 of 5: phosphopantothenoylcysteine decarboxylase (EC 4.1.1.36); phosphopantothenate--cysteine ligase (CTP) (EC 6.3.2.5). Genes: coaBC (GZH47_28790, A0A6C0P782)
  N-[(R)-4-phosphopantothenoyl]-L-cysteine + H(+) = (R)-4'-phosphopantetheine + CO2 [RHEA:16793]
  (R)-4'-phosphopantothenate + L-cysteine + CTP = N-[(R)-4-phosphopantothenoyl]-L-cysteine + CMP + diphosphate + H(+) [RHEA:19397]
Step 4 of 5: pantetheine-phosphate adenylyltransferase (EC 2.7.7.3). Genes: coaD (GZH47_04145, A0A6C0NVD0), coaD (GZH47_20565, A0A6C0P306)
  (R)-4'-phosphopantetheine + ATP + H(+) = 3'-dephospho-CoA + diphosphate [RHEA:19801]
Step 5 of 5: dephospho-CoA kinase (EC 2.7.1.24). Genes: coaE (GZH47_26175, A0A6C0P6G2)
  3'-dephospho-CoA + ATP = ADP + CoA + H(+) [RHEA:18245]

Pathway: coenzyme A biosynthesis (cofactor biosynthesis) in Paenibacillus rhizovicinus.
